Alanine, aspartate and glutamate metabolism - Paracoccus stylophorae
KEGG pathway pstl00250
Organism: Paracoccus stylophorae (Prokaryotes > Bacteria > Alphaproteobacteria > Paracoccus)
Derived from the reference map by orthology, which does not show that the pathway is active here.
Class: Metabolism > Amino acid metabolism

GABA (gamma-Aminobutyrate) shunt (module M00027, partly present):
1) L-Glutamate => 4-Aminobutanoate. Reaction R00261. No gene is listed for this step.
2) 4-Aminobutanoate <=> Succinate semialdehyde. 4-Aminobutanoate + 2-Oxoglutarate <=> Succinate semialdehyde + L-Glutamate (R01648, EC 2.6.1.19). Catalysed by 4-aminobutyrate aminotransferase: JHW45_01725.
3) Succinate semialdehyde => Succinate. Succinate semialdehyde + NAD+ + H2O <=> Succinate + NADH + H+ (R00713, EC 1.2.1.16). Catalysed by succinate-semialdehyde dehydrogenase / glutarate-semialdehyde dehydrogenase: JHW45_06925, JHW45_14115, JHW45_03965. Alternatively: Succinate semialdehyde + NADP+ + H2O <=> Succinate + NADPH + H+ (R00714, EC 1.2.1.16, 1.2.1.79). Catalysed by succinate-semialdehyde dehydrogenase / glutarate-semialdehyde dehydrogenase: JHW45_06925, JHW45_14115, JHW45_03965.

Further reactions:
- L-Glutamate <=> Ammonia + 2-Oxoglutarate. L-Glutamate + NAD+ + H2O <=> 2-Oxoglutarate + Ammonia + NADH + H+ (R00243, EC 1.4.1.3). Catalysed by glutamate dehydrogenase (NAD(P)+): JHW45_03055.
- L-Glutamate <=> Ammonia + 2-Oxoglutarate. L-Glutamate + NADP+ + H2O <=> 2-Oxoglutarate + Ammonia + NADPH + H+ (R00248, EC 1.4.1.13, 1.4.1.3, 1.4.1.4). Catalysed by glutamate dehydrogenase (NAD(P)+): JHW45_03055; glutamate dehydrogenase (NADP+): gdhA (JHW45_15830); glutamate synthase (NADPH) large chain: gltB (JHW45_16675); glutamate synthase (NADPH) small chain: JHW45_16660.
- L-Glutamine + 2-Oxoglutarate => L-Glutamate. 2 L-Glutamate + NADP+ <=> L-Glutamine + 2-Oxoglutarate + NADPH + H+ (R00114, EC 1.4.1.13). Catalysed by glutamate synthase (NADPH) large chain: gltB; glutamate synthase (NADPH) small chain: JHW45_16660.
- L-Glutamate => L-Glutamine. ATP + L-Glutamate + Ammonia <=> ADP + Orthophosphate + L-Glutamine (R00253, EC 6.3.1.2). Catalysed by glutamine synthetase: JHW45_05450, glnA (JHW45_05515), JHW45_15070.
- L-Glutamine => Ammonia + L-Glutamate. L-Glutamine + H2O <=> L-Glutamate + Ammonia (R00256, EC 3.5.1.2, 6.3.5.5). Catalysed by glutaminase: JHW45_07500; carbamoyl-phosphate synthase large subunit: carB (JHW45_02420); carbamoyl-phosphate synthase small subunit: carA (JHW45_04965); phosphoribosylformylglycinamidine synthase subunit PurQ / glutaminase: purQ (JHW45_13400).
- L-Glutamine => Carbamoyl phosphate. 2 ATP + L-Glutamine + HCO3- + H2O <=> 2 ADP + Orthophosphate + L-Glutamate + Carbamoyl phosphate (R00575, EC 6.3.5.5). Catalysed by carbamoyl-phosphate synthase large subunit: carB; carbamoyl-phosphate synthase small subunit: carA.
- L-Glutamine => D-Glucosamine 6-phosphate. L-Glutamine + D-Fructose 6-phosphate <=> L-Glutamate + D-Glucosamine 6-phosphate (R00768, EC 2.6.1.16). Catalysed by glutamine---fructose-6-phosphate transaminase (isomerizing): glmS (JHW45_09625).
- L-Glutamine => 5-Phosphoribosylamine. 5-Phosphoribosylamine + Diphosphate + L-Glutamate <=> L-Glutamine + 5-Phospho-alpha-D-ribose 1-diphosphate + H2O (R01072, EC 2.4.2.14). Catalysed by amidophosphoribosyltransferase: JHW45_05715.
- (S)-1-Pyrroline-5-carboxylate <=> L-Glutamate. (S)-1-Pyrroline-5-carboxylate + NAD+ + 2 H2O <=> L-Glutamate + NADH + H+ (R00707, EC 1.2.1.88). Catalysed by RHH-type transcriptional regulator, proline utilization regulon repressor / proline dehydrogenase / delta 1-pyrroline-5-carboxylate dehydrogenase: putA (JHW45_08535).
- (S)-1-Pyrroline-5-carboxylate <=> L-Glutamate. (S)-1-Pyrroline-5-carboxylate + NADP+ + 2 H2O <=> L-Glutamate + NADPH + H+ (R00708, EC 1.2.1.88). Catalysed by RHH-type transcriptional regulator, proline utilization regulon repressor / proline dehydrogenase / delta 1-pyrroline-5-carboxylate dehydrogenase: putA.
- Pyruvate => L-Alanine. L-Alanine + NAD+ + H2O <=> Pyruvate + Ammonia + NADH + H+ (R00396, EC 1.4.1.1). Catalysed by alanine dehydrogenase: ald (JHW45_14160).
- L-Alanine => Pyruvate. L-Alanine + Glyoxylate <=> Pyruvate + Glycine (R00369, EC 2.6.1.44). Catalysed by alanine-glyoxylate transaminase / serine-glyoxylate transaminase / serine-pyruvate transaminase: JHW45_12720, JHW45_14585.
- L-Aspartate <=> Oxaloacetate. L-Aspartate + 2-Oxoglutarate <=> Oxaloacetate + L-Glutamate (R00355, EC 2.6.1.1). Catalysed by aspartate aminotransferase: JHW45_12975; aspartate aminotransferase: JHW45_14095.
- L-Asparagine => L-Aspartate. L-Asparagine + H2O <=> L-Aspartate + Ammonia (R00485, EC 3.5.1.1). Catalysed by L-asparaginase: JHW45_02390; L-asparaginase / beta-aspartyl-peptidase: JHW45_05005.
- L-Aspartate => N6-(1,2-Dicarboxyethyl)-AMP. GTP + IMP + L-Aspartate <=> GDP + Orthophosphate + N6-(1,2-Dicarboxyethyl)-AMP (R01135, EC 6.3.4.4). Catalysed by adenylosuccinate synthase: JHW45_10565.
- N6-(1,2-Dicarboxyethyl)-AMP => Fumarate. N6-(1,2-Dicarboxyethyl)-AMP <=> Fumarate + AMP (R01083, EC 4.3.2.2). Catalysed by adenylosuccinate lyase: JHW45_07850.
- L-Aspartate => N-Carbamoyl-L-aspartate. Carbamoyl phosphate + L-Aspartate <=> Orthophosphate + N-Carbamoyl-L-aspartate (R01397, EC 2.1.3.2). Catalysed by aspartate carbamoyltransferase catalytic subunit: JHW45_16280.
- L-Aspartate => N-(L-Arginino)succinate. ATP + L-Citrulline + L-Aspartate <=> AMP + Diphosphate + N-(L-Arginino)succinate (R01954, EC 6.3.4.5). Catalysed by argininosuccinate synthase: JHW45_14655.
- N-(L-Arginino)succinate => Fumarate. N-(L-Arginino)succinate <=> Fumarate + L-Arginine (R01086, EC 4.3.2.1). Catalysed by argininosuccinate lyase: argH (JHW45_03290).
